Carbohydrate-active enzymes of one genome, by CAZy family (locus or protein name [GenBank protein]).
Glycoside Hydrolases (GH) in 21 proteins; GlycosylTransferases (GT) in 50 proteins; Carbohydrate Esterases (CE) in 7 proteins; Carbohydrate-Binding Modules (CBM) in 7 proteins

GH2 (1): BP422_24595 [ASJ56460.1]
GH3 (1): BP422_19225 [ASJ55492.1]
GH4 (1): BP422_23870 [ASJ56332.1]
GH15 (2): BP422_14265 [ASJ54628.1]; BP422_17300 [ASJ55151.1]
GH18 (2): BP422_00565 [ASJ52174.1]; BP422_08235 [ASJ53548.1]
GH23 (2): BP422_07510 [ASJ53416.1]; BP422_02180 [ASJ52454.1]
GH57+GT4 (1): BP422_14275 [ASJ54630.1]
GH63 (1): BP422_24560 [ASJ56455.1]
GH68 (3): BP422_21520 (fragment) [ASJ57633.1]; BP422_21515 [ASJ55902.1]; BP422_21525 [ASJ55903.1]
GH73 (3): BP422_19780 [ASJ55589.1]; BP422_14815 [ASJ54734.1]; BP422_11915 [ASJ54189.1]
GH84 (1): BP422_04170 [ASJ52819.1]
GH126 (1): BP422_28405 [ASJ57075.1]
GH171+CE4 (1): BP422_05640 [ASJ57448.1]
GT1 (1): BP422_29095 [ASJ57207.1]
GT2 (16): BP422_28420 [ASJ57078.1]; BP422_22630 [ASJ57642.1]; BP422_03970 [ASJ52784.1]; BP422_03940 [ASJ52778.1]; BP422_05690 [ASJ53084.1]; BP422_18395 [ASJ55344.1]; BP422_01925 [ASJ52405.1]; BP422_24465 [ASJ56438.1]; BP422_07815 [ASJ53474.1]; BP422_22635 [ASJ56094.1]; BP422_24460 [ASJ56437.1]; BP422_05580 [ASJ53065.1]; BP422_07020 [ASJ53326.1]; BP422_21200 (fragment) [ASJ55846.1]; BP422_03885 [ASJ52767.1]; BP422_13185 [ASJ54427.1]
GT2+GT2 (1): BP422_18400 (fragment) [ASJ57595.1]
GT4 (11): BP422_28450 [ASJ57083.1]; BP422_18390 [ASJ55343.1]; BP422_27580 [ASJ56948.1]; BP422_05050 [ASJ52975.1]; BP422_16945 [ASJ55087.1]; BP422_03930 [ASJ52776.1]; BP422_13735 [ASJ54527.1]; BP422_07710 [ASJ53454.1]; BP422_07825 [ASJ53476.1]; BP422_07805 [ASJ53472.1]; BP422_03440 [ASJ52688.1]
GT8 (1): BP422_29090 [ASJ57206.1]
GT26 (1): BP422_22785 [ASJ56124.1]
GT27 (1): BP422_03865 [ASJ52763.1]
GT28 (3): BP422_16250 [ASJ54980.1]; BP422_26330 [ASJ56737.1]; BP422_14495 [ASJ54672.1]
GT51 (4): BP422_17165 [ASJ55127.1]; BP422_23225 [ASJ56208.1]; BP422_16575 [ASJ55021.1]; BP422_08175 [ASJ53537.1]
GT119 (3): BP422_06510 [ASJ53231.1]; BP422_14500 [ASJ54673.1]; BP422_04375 [ASJ52856.1]
GT121 (1): BP422_03460 [ASJ52692.1]
GTnc (4): BP422_21210 [ASJ55848.1]; BP422_03445 [ASJ52689.1]; BP422_10185 [ASJ53879.1]; BP422_10190 [ASJ53880.1]
GTnc+GT2 (1): BP422_24505 [ASJ56446.1]
CE4 (4): BP422_20190 [ASJ55664.1]; BP422_26715 [ASJ56812.1]; BP422_12520 [ASJ54301.1]; BP422_13755 [ASJ54531.1]
CE9 (1): BP422_18100 [ASJ55291.1]
CE14 (1): BP422_07705 [ASJ53453.1]
CBM50 (5): BP422_24980 [ASJ56529.1]; BP422_12435 [ASJ54284.1]; BP422_11655 [ASJ54145.1]; BP422_06000 [ASJ53138.1]; BP422_08080 [ASJ53524.1]
CBM50+CBM50 (1): BP422_23095 [ASJ56183.1]
CBM50+CBM50+GH18 (1): BP422_10655 [ASJ53960.1]

The entry described above is Brevibacillus formosus NF2.